One subsystem of AGORA2 Lactobacillus salivarius GJ 24, a genome-scale metabolic model of Lactobacillus salivarius GJ 24, version 2.01: 4 reactions and 6 genes.
Reactions are grouped by the subsystem they have in other AGORA2 strains.

reaction | equation | compartment | EC | gene rule | PMID
Retinol Dehydrogenase (All-Trans) | NAD+ + All-trans-Retinol <-> H+ + NADH + All-trans-Retinal | cytoplasm | 1.1.1.1, 1.1.1.105 | LSGJ_RS09245 or LSGJ_RS01570 or LSGJ_RS08865 | -
Retinol Isomerase (11-Cis) | All-trans-Retinol <-> 11-cis-retinol | cytoplasm | 5.2.1.7 | WP_003700616.1 | -
Long-Chain-Alcohol O-Fatty-Acyltransferase | Palmitoyl-CoA (n-C16:0CoA) + 11-cis-retinol <-> 11-Cis-Retinyl-Palmitate + CoA | cytoplasm | 2.3.1.75, 2.3.1.76, 2.3.1.135 | LSGJ_RS04315 or WP_003706566.1 | -
Acyl-CoA:retinol O-acyltransferase | Acyl coenzyme A + All-trans-Retinol <-> Retinyl Ester + CoA + H+ | cytoplasm | - | WP_003706566.1 or LSGJ_RS04315 | -

Subsystem: Vitamin A metabolism